A KEGG organism pathway
Organism: Geobacter sp. M21 (Prokaryotes > Bacteria > Thermodesulfobacteriota > Geobacter)
Projected from a reference pathway through KEGG orthologs, so not all of it need apply to this organism.

Reactions:
  Succinate + Quinone => Fumarate + Hydroquinone. Quinone + Succinate <=> Hydroquinone + Fumarate (R02164, EC 1.3.5.1). Catalysed by succinate dehydrogenase flavoprotein subunit: GM21_0913; succinate dehydrogenase iron-sulfur subunit: GM21_0914; succinate dehydrogenase cytochrome b subunit: GM21_0912.
  Ubiquinone + NADH + H+ => Ubiquinol + NAD+. Ubiquinone + NADH + H+ + 4 H+ <=> Ubiquinol + NAD+ + 4 H+ (R11945, EC 7.1.1.2). Catalysed by NADH-quinone oxidoreductase subunit A: GM21_0161, GM21_4010; NADH-quinone oxidoreductase subunit B: GM21_4009; NADH-quinone oxidoreductase subunit C: GM21_4008; NADH-quinone oxidoreductase subunit D: GM21_4007; NADH-quinone oxidoreductase subunit E: GM21_0159, GM21_2805, GM21_4006; NADH-quinone oxidoreductase subunit F: GM21_0158, GM21_2804, GM21_4005; NADH-quinone oxidoreductase subunit G: GM21_0157, GM21_4004; NADH-quinone oxidoreductase subunit H: GM21_0156, GM21_4003; NADH-quinone oxidoreductase subunit I: GM21_0154, GM21_4002; NADH-quinone oxidoreductase subunit J: GM21_0153, GM21_4001; NADH-quinone oxidoreductase subunit K: GM21_0152, GM21_4000; NADH-quinone oxidoreductase subunit L: GM21_0151, GM21_3999; NADH-quinone oxidoreductase subunit M: GM21_0150, GM21_3998; NADH-quinone oxidoreductase subunit N: GM21_0148, GM21_3997; NADH-quinone oxidoreductase subunit B/C/D: GM21_0160.

Other genes on the map:
  GM21_3174: Cytochrome b/b6 domain protein [K00412]
  GM21_0046: UbiA prenyltransferase [K02257; EC 2.5.1.141]
  GM21_0044: caa(3)-type oxidase, subunit IV [K02277; EC 7.1.1.9]
  GM21_0043: cytochrome c oxidase subunit III [K02276; EC 7.1.1.9]
  GM21_0042: cytochrome c oxidase, subunit I [K02274; EC 7.1.1.9]
  GM21_0045: cytochrome c oxidase, subunit II [K02275; EC 7.1.1.9]
  GM21_0102: Cytochrome-c oxidase [K00404; EC 7.1.1.9]
  GM21_3040: cytochrome c oxidase subunit I [K00404; EC 7.1.1.9]
  GM21_0101: cytochrome C oxidase mono-heme subunit/FixO [K00405]
  GM21_3041: cytochrome c oxidase, cbb3-type, subunit II [K00405]
  GM21_2203: cytochrome bd ubiquinol oxidase subunit I [K00425; EC 7.1.1.7]
  GM21_3014: cytochrome bd ubiquinol oxidase subunit I [K00425; EC 7.1.1.7]
  GM21_2202: cytochrome bd ubiquinol oxidase subunit II [K00426; EC 7.1.1.7]
  GM21_3013: cytochrome d ubiquinol oxidase, subunit II [K00426; EC 7.1.1.7]
  GM21_4037: ATP synthase F1, alpha subunit [K02111; EC 7.1.2.2, 7.2.2.1]
  GM21_4035: ATP synthase F1, beta subunit [K02112; EC 7.1.2.2, 7.2.2.1]
  GM21_4036: ATP synthase F1, gamma subunit [K02115]
  GM21_4038: ATP synthase F1, delta subunit [K02113]
  GM21_4034: ATP synthase F1, epsilon subunit [K02114]
  GM21_4015: ATP synthase F0, A subunit [K02108]
  GM21_4039: H+transporting two-sector ATPase B/B' subunit [K02109]
  GM21_4040: H+transporting two-sector ATPase B/B' subunit [K02109]
  GM21_4016: ATP synthase F0, C subunit [K02110]
  GM21_0626: Inorganic diphosphatase [K15986; EC 3.6.1.1]
  GM21_3230: Polyphosphate kinase [K00937; EC 2.7.4.1]

This pathway is Oxidative phosphorylation - Geobacter sp. M21.
KEGG pathway gem00190
Class: Metabolism > Energy metabolism

Modules complete in this genome:
  NADH:quinone oxidoreductase, prokaryotes (M00144)
  Cytochrome c oxidase, prokaryotes (M00155)
  F-type ATPase, prokaryotes and chloroplasts (M00157)
